One subsystem of EMBL GEMs Chryseobacterium chaponense DSM 23145, a genome-scale metabolic model of Chryseobacterium chaponense DSM 23145: 56 reactions and 42 genes.
The model file names no subsystems; reactions are grouped by the subsystem or pathway that their identifiers have in BiGG, VMH, KEGG or MetaCyc, so a group may be only a fragment of its pathway.

1. S-Propane-1,2-diol facilitated transport
   (S)-Propane-1,2-diol [extracellular space] ⇌ (S)-Propane-1,2-diol [cytosol]

2. Lacaldehyde reductase (S-propane-1,2-diol forming), EC 1.1.1.77
   H+ + L-Lactaldehyde + NADH ⇌ (S)-Propane-1,2-diol + NAD+  (cytosol)
   Genes: WP_076387457.1

3. 5-dehydro-D-gluconate reductase, EC 1.1.1.69
   5-Dehydro-D-gluconate + H+ + NADPH ⇌ D-Gluconate + NADP+  (cytosol)
   Genes: WP_076384986.1

4. Arabinose-5-phosphate isomerase, EC 5.3.1.13
   D-Ribulose 5-phosphate ⇌ D-Arabinose 5-phosphate  (cytosol)
   Genes: WP_076388295.1

5. Alpha-amylase
   1,4-alpha-D-glucan → Maltohexaose  (cytosol)
   Genes: WP_076385215.1

6. Maltodextrin glucosidase (maltohexaose), EC 3.2.1.20
   H2O + Maltohexaose → D-Glucose + Maltopentaose  (cytosol)
   Genes: WP_076386948.1 or WP_076388181.1

7. Xylose isomerase, EC 5.3.1.5
   D-Glucose ⇌ D-Fructose  (cytosol)

8. Maltodextrin glucosidase (maltopentaose), EC 3.2.1.74
   H2O + Maltopentaose → D-Glucose + Maltotetraose  (cytosol)
   Genes: WP_076386948.1 or WP_076388181.1

9. Maltodextrin glucosidase (maltotetraose)
   H2O + Maltotetraose → D-Glucose + Maltotriose  (cytosol)
   Genes: WP_076386948.1 or WP_076388181.1

10. Maltodextrin glucosidase (maltotriose), EC 3.2.1.20
   H2O + Maltotriose → D-Glucose + Maltose  (cytosol)
   Genes: WP_076386948.1 or WP_076388181.1

11. Maltose trehalose isomerase, EC 5.4.99.16
   Trehalose ⇌ Maltose  (cytosol)
   Genes: WP_076388181.1

12. Maltodextrin phosphorylase (maltoheptaose), EC 2.4.1.1
   Maltoheptaose + Phosphate ⇌ D-Glucose 1-phosphate + Maltohexaose  (cytosol)

13. Phosphoglucomutase, EC 5.4.2.5
   D-Glucose 1-phosphate ⇌ D-Glucose 6-phosphate  (cytosol)
   Genes: WP_076384188.1 or WP_076385817.1

14. Alpha,alpha-trehalose-phosphate synthase (UDP-forming), EC 2.4.1.15
   D-Glucose 6-phosphate + UDPglucose → H+ + Alpha,alpha'-Trehalose 6-phosphate + UDP  (cytosol)

15. Trehalose-6-phosphate hydrolase, EC 3.2.1.93
   H2O + Alpha,alpha'-Trehalose 6-phosphate → D-Glucose 6-phosphate + D-Glucose  (cytosol)
   Genes: WP_076388181.1

16. Alcohol dehydrogenase (methanol), EC 1.1.1.244
   Methanol + NAD+ ⇌ Formaldehyde + H+ + NADH  (cytosol)
   Genes: WP_076387001.1

17. Alcohol dehydrogenase (glycerol), EC 1.1.1.72
   D-Glyceraldehyde + H+ + NADH ⇌ Glycerol + NAD+  (cytosol)

18. Aldehyde dehydrogenase (butanal, NAD)
   Butanal + H2O + NAD+ → Butyrate (n-C4:0) + 2 H+ + NADH  (cytosol)
   Genes: WP_076384636.1

19. Butyraldehyde:ferredoxin oxidoreductase
   Butanal + H2O + Ferredoxin (oxidized form 4:2) ⇌ Butyrate (n-C4:0) + 3 H+ + Ferredoxin (reduced form 4:2)  (cytosol)

20. Allantoate amidohydrolase, EC 3.5.3.9
   Allantoate + 2 H+ + 2 H2O → CO2 + 2 Ammonium + (-)-Ureidoglycolate  (cytosol)

21. N-acetyl-D-mannosamine kinase, EC 2.7.1.60
   N-Acetyl-D-mannosamine + ATP → N-Acetyl-D-mannosamine 6-phosphate + ADP + H+  (cytosol)

22. N-acetylmannosamine 6-phosphate epimerase, EC 5.1.3.9
   N-Acetyl-D-mannosamine 6-phosphate ⇌ N-Acetyl-D-glucosamine 6-phosphate  (cytosol)

23. L-fucose isomerase, EC 5.3.1.3
   D Arabinose ⇌ D-Ribulose  (cytosol)
   Genes: WP_076387196.1

24. Deoxyribokinase, EC 2.7.1.15
   ATP + Deoxyribose → 2-Deoxy-D-ribose 5-phosphate + ADP + H+  (cytosol)
   Genes: WP_076384174.1

25. Deoxyribose-phosphate aldolase, EC 4.1.2.4
   2-Deoxy-D-ribose 5-phosphate → Acetaldehyde + Glyceraldehyde 3-phosphate  (cytosol)
   Genes: WP_076384630.1

26. Aldehyde dehydrogenase (acetaldehyde, NAD), EC 1.2.1.5
   Acetaldehyde + H2O + NAD+ → Acetate + 2 H+ + NADH  (cytosol)
   Genes: WP_076384636.1 or WP_076385976.1 or WP_076387457.1 or (WP_076384636.1 and WP_076387457.1)

27. Tagatose-bisphosphate aldolase, EC 4.1.2.40
   D-Tagatose 1,6-biphosphate ⇌ Dihydroxyacetone phosphate + Glyceraldehyde 3-phosphate  (cytosol)

28. Glycerol-3-phosphate dehydrogenase (NADP), EC 1.1.1.94
   Glycerol 3-phosphate + NADP+ ⇌ Dihydroxyacetone phosphate + H+ + NADPH  (cytosol)
   Genes: WP_076388114.1

29. D(-)-tartrate dehydratase, EC 4.2.1.81
   D-tartrate → H2O + Oxaloacetate  (cytosol)
   Genes: WP_076386095.1

30. 2-methylcitrate synthase, EC 2.3.3.5
   H2O + Oxaloacetate + Propanoyl-CoA → 2-Methylcitrate + CoA + H+  (cytosol)

31. D-galactose 1-phosphatase, EC 3.1.3.94
   Alpha-D-Galactose 1-phosphate + H2O → D-Galactose + Phosphate  (periplasm)
   Genes: WP_076387353.1

32. Galactitol-1-phosphate dehydrogenase, EC 1.1.1.251, 1.1.1.
   Galactitol 1-phosphate + NAD+ ⇌ H+ + NADH + D-Tagatose 6-phosphate  (cytosol)

33. Phosphofructokinase, EC 2.7.1.56
   ATP + D-Tagatose 6-phosphate → ADP + H+ + D-Tagatose 1,6-biphosphate  (cytosol)
   Genes: WP_076387751.1

34. Hydroxypyruvate reductase (NADH), EC 1.1.1.81
   H+ + Hydroxypyruvate + NADH → (R)-Glycerate + NAD+  (cytosol)
   Genes: WP_076386288.1

35. Ketoinositol reductase
   Myo-Inositol + NADP+ ⇌ H+ + NADPH + 2-Inosose  (cytosol)

36. Lactaldehyde dehydrogenase, EC 1.2.1.22
   H2O + L-Lactaldehyde + NAD+ → 2 H+ + L-Lactate + NADH  (cytosol)
   Genes: WP_076384636.1

37. Methylisocitrate lyase, EC 4.1.3.30
   Methylisocitrate ⇌ Pyruvate + Succinate  (cytosol)

38. Propanoyl-CoA: succinate CoA-transferase, EC 2.8.3.1
   Propanoyl-CoA + Succinate → Propionate (n-C3:0) + Succinyl-CoA  (cytosol)

39. Acetate-CoA ligase (ADP-forming), EC 6.2.1.13
   ATP + CoA + Propionate (n-C3:0) → ADP + Phosphate + Propanoyl-CoA  (cytosol)
   Genes: WP_076387674.1

40. Methylmalonyl-CoA mutase
   Succinyl-CoA → (S)-Methylmalonyl-CoA  (cytosol)
   Genes: WP_076386089.1

41. Methylmalonyl-CoA decarboxylase, EC 4.1.1.9
   H+ + (S)-Methylmalonyl-CoA → CO2 + Propanoyl-CoA  (cytosol)

42. Methylmalonyl-CoA epimerase, EC 5.1.99.1
   (R)-Methylmalonyl-CoA ⇌ (S)-Methylmalonyl-CoA  (cytosol)
   Genes: WP_076388067.1

43. Methylmalonyl-CoA mutase, EC 5.4.99.2
   Succinyl-CoA → (R)-Methylmalonyl-CoA  (cytosol)
   Genes: WP_076386089.1 or (WP_076386089.1 and WP_076387107.1)

44. Maltodextrin glucosidase (maltoheptaose), EC 3.2.1.20
   H2O + Maltoheptaose → D-Glucose + Maltohexaose  (cytosol)
   Genes: WP_076386948.1 or WP_076388181.1

45. Phenylacetate-CoA ligase, EC 6.2.1.30
   ATP + CoA + Phenylacetic acid → AMP + Phenylacetyl-CoA + Diphosphate  (cytosol)

46. Ring 1,2-phenylacetyl-CoA epoxidase (NADPH)
   H+ + NADPH + O2 + Phenylacetyl-CoA → H2O + NADP+ + Ring 1,2-epoxyphenylacetyl-CoA  (cytosol)
   Genes: WP_076384139.1 and WP_076385190.1 and WP_076385192.1 and WP_076385464.1 and WP_076387111.1

47. Ring 1,2-epoxyphenylacetyl-CoA isomerase (oxepin-CoA forming)
   Ring 1,2-epoxyphenylacetyl-CoA ⇌ 2-oxepin-2(3H)-ylideneacetyl-CoA  (cytosol)
   Genes: WP_076385188.1

48. Oxepin-CoA hydrolase/ 3-oxo-5,6-dehydrosuberyl-CoA semialdehyde dehydrogenase (NADP+)
   2-oxepin-2(3H)-ylideneacetyl-CoA + 2 H2O + NADP+ → 3-oxo-5,6-dehydrosuberyl-CoA + 2 H+ + NADPH  (cytosol)
   Genes: WP_076385084.1

49. 3-oxo-5,6-dehydrosuberyl-CoA thiolase, EC 2.3.1.223
   3-oxo-5,6-dehydrosuberyl-CoA + CoA → 2,3-dehydroadipyl-CoA + Acetyl-CoA  (cytosol)
   Genes: WP_076385188.1 and WP_076388301.1

50. 2,3-dehydroadipyl-CoA hydratase, EC 4.2.1.17
   2,3-dehydroadipyl-CoA + H2O ⇌ (3S)-3-Hydroxyadipyl-CoA  (cytosol)

51. 3-hydroxyadipyl-CoA dehydrogenase (NAD+), EC 1.1.1.35
   (3S)-3-Hydroxyadipyl-CoA + NAD+ ⇌ H+ + NADH + 3-Oxoadipyl-CoA  (cytosol)
   Genes: WP_076385186.1

52. Phosphomannomutase, EC 5.4.2.8
   D-Mannose 1-phosphate ⇌ D-Mannose 6-phosphate  (cytosol)
   Genes: WP_076385599.1 or WP_076386760.1

53. Mannose-6-phosphate isomerase, EC 5.3.1.8
   D-Mannose 6-phosphate ⇌ D-Fructose 6-phosphate  (cytosol)
   Genes: WP_076385299.1 or WP_076387322.1

54. Ribokinase, EC 2.7.1.15
   ATP + D-Ribose → ADP + H+ + Alpha-D-Ribose 5-phosphate  (cytosol)
   Genes: WP_076384174.1

55. Sucrose hydrolyzing enzyme, EC 3.2.1.48
   H2O + Sucrose → D-Fructose + D-Glucose  (cytosol)
   Genes: WP_076388181.1

56. UDPglucose 4-epimerase, EC 5.1.3.2
   UDPglucose ⇌ UDPgalactose  (cytosol)
   Genes: WP_076384432.1 or WP_076384464.1 or WP_076386910.1 or WP_076387462.1 or WP_076387470.1 or WP_076387574.1

Subsystem: Alternate Carbon Metabolism